Organism: Paludibacter propionicigenes WB4. Proteins placed by automatic annotation (unreviewed entries).

Sub-pathway: D-glyceraldehyde 3-phosphate and beta-D-fructose 6-phosphate from D-ribose 5-phosphate and D-xylulose 5-phosphate (non-oxidative stage)
Step 2 of 3: transaldolase (EC 2.2.1.2). Genes: tal (Palpr_2309, E4T6V1)
  D-sedoheptulose 7-phosphate + D-glyceraldehyde 3-phosphate = D-erythrose 4-phosphate + beta-D-fructose 6-phosphate [RHEA:17053]

Sub-pathway: D-ribulose 5-phosphate from D-glucose 6-phosphate (oxidative stage)
Step 1 of 3: glucose-6-phosphate dehydrogenase (NADP(+)) (EC 1.1.1.49); glucose-6-phosphate dehydrogenase [NAD(P)(+)] (EC 1.1.1.363). Genes: zwf (Palpr_2270, E4T6R2)
  D-glucose 6-phosphate + NADP(+) = 6-phospho-D-glucono-1,5-lactone + NADPH + H(+) [RHEA:15841]
Step 2 of 3: 6-phosphogluconolactonase (EC 3.1.1.31). Genes: pgl (Palpr_2271, E4T6R3)
  6-phospho-D-glucono-1,5-lactone + H2O = 6-phospho-D-gluconate + H(+) [RHEA:12556]
Step 3 of 3: phosphogluconate dehydrogenase (NADP(+)-dependent, decarboxylating) (EC 1.1.1.44). Genes: Palpr_0566 (E4T1Y1)
  6-phospho-D-gluconate + NADP(+) = D-ribulose 5-phosphate + CO2 + NADPH [RHEA:10116]

Pathway: pentose phosphate pathway (carbohydrate degradation) in Paludibacter propionicigenes WB4.
